Organism: Capsicum annuum
Source: CannuumCyc enzyme list, placed on PMN pathways by enzyme name (computationally predicted pathway/genome database)

Steps:
1. β-D-fructofuranose 1,6-bisphosphate => hamamelose-2^1,5-bisphosphate
   no enzyme is linked to this step in the database
2. hamamelose-2^1,5-bisphosphate + 2 H2O => hamamelose + 2 phosphate
   no enzyme is linked to this step in the database
3. hamamelose => 2-carboxy-D-arabinitol
   no enzyme is linked to this step in the database
4. H2O + 2-carboxy-D-arabinitol 1-phosphate => phosphate + 2-carboxy-D-arabinitol (EC 3.1.3.63)
   enzyme: 2-carboxy-D-arabinitol-1-phosphatase, encoded by CA06g23190, CA02g16090

Genes (2): CA06g23190, CA02g16090

The pathway described above is: CA1P biosynthesis

Identifier: PWYQT-4433
Synonyms: 2-carboxy-D-arabinitol 1-phosphate biosynthesis
Pathway class: Sugar Derivative Biosynthesis

Summary (from the reference record of this pathway):
General Information: 2-carboxy-D-arabinitol 1-phosphate (CA1P) limits photosynthetic CO2 assimilation at low light because it is a potent, naturally occurring inhibitor of Rubisco (ribulose-1,5-bisphosphate carboxylase/oxygenase; see Calvin-Benson-Bassham cycle). Indeed, Rubisco is only active when an essential lysine residue within the large subunit is carbamylated with CO2 followed by coordination of Mg2+ to form a ternary complex at the catalytic site [PMID 11848907]. CA1P is a naturally occurring analogue of the transition-state of the carboxylase reaction. Its tight binding to the active site of carbamylated Rubisco inhibits the enzyme's catalytic activity [PMID 16593807]. CA1P is important in the diurnal regulation of photosynthesis, particularly during periods of low irradiance or darkness. On transition from dark to light, Rubisco activase promotes the release of CA1P from the catalytic site of Rubisco, and free CA1P is rendered noninhibitory by the action of a light-activated CA1P-phosphatase. CA1P has been shown to be synthesized in a variety of plant species including Arabidopsis thaliana [PMID 16668153] but its biosynthetic pathway has only been determined by radiotracer experiments [PMID 16669073, 11917127] and no enzymes of this biosynthetic process have been characterized.
